RNA biosynthesis > RNA polymerase II-dependent transcription > transcription co-activation > MEDIATOR complex
Solanum lycopersicum, MapMan bin assignment (MapMan store resource 539)

Identifier: 15.3.4.4
Parent bin: RNA biosynthesis > RNA polymerase II-dependent transcription > transcription co-activation
Child terms with annotated genes: RNA biosynthesis > RNA polymerase II-dependent transcription > transcription co-activation > MEDIATOR complex > head module (26); RNA biosynthesis > RNA polymerase II-dependent transcription > transcription co-activation > MEDIATOR complex > middle module (7); RNA biosynthesis > RNA polymerase II-dependent transcription > transcription co-activation > MEDIATOR complex > tail module (12); RNA biosynthesis > RNA polymerase II-dependent transcription > transcription co-activation > MEDIATOR complex > regulatory kinase module (4); RNA biosynthesis > RNA polymerase II-dependent transcription > transcription co-activation > MEDIATOR complex > other components (6)

RNA biosynthesis > RNA polymerase II-dependent transcription > transcription co-activation > MEDIATOR complex > head module (26):
- LOC101247079 (mediator of RNA polymerase II transcription subunit 20a-like)
- LOC101247238 (mediator of RNA polymerase II transcription subunit 30)
- LOC101248459 (nicotinate phosphoribosyltransferase)
- LOC101248747 (mediator of RNA polymerase II transcription subunit 20a)
- LOC101249154 (mediator of RNA polymerase II transcription subunit 6)
- LOC101252538 (agamous-like MADS-box protein AGL62)
- LOC101252781 (mediator of RNA polymerase II transcription subunit 19a-like)
- LOC101253808 (mediator of RNA polymerase II transcription subunit 28-like)
- LOC101257248 (mediator of RNA polymerase II transcription subunit 22a)
- LOC101257317 (mediator of RNA polymerase II transcription subunit 20a-like)
- LOC101257614 (mediator of RNA polymerase II transcription subunit 20a-like)
- LOC101262909 (mediator of RNA polymerase II transcription subunit 11)
- LOC101263389 (mediator of RNA polymerase II transcription subunit 8)
- LOC101264640 (mediator of RNA polymerase II transcription subunit 19a)
- LOC101264702 (mediator of RNA polymerase II transcription subunit 17)
- LOC101265053 (mediator of RNA polymerase II transcription subunit 28-like)
- LOC101267070 (mediator of RNA polymerase II transcription subunit 20a-like)
- LOC138338928 (mediator of RNA polymerase II transcription subunit 20a-like)
- MED18 (mediator of RNA polymerase II transcription subunit 18)
- MED20
- MED6
- Solyc03g046360
- Solyc08g045750
- Solyc09g020010
- Solyc10g055030
- Solyc12g062270

RNA biosynthesis > RNA polymerase II-dependent transcription > transcription co-activation > MEDIATOR complex > middle module (7):
LOC101243664, LOC101246818, LOC101256647, LOC101259273, LOC101262307, MED4, Solyc03g094030

RNA biosynthesis > RNA polymerase II-dependent transcription > transcription co-activation > MEDIATOR complex > tail module (12):
Solyc05g016460, LOC101268578, LOC101267765, LOC101266249, Solyc05g016440, Solyc09g082750, LOC101249759, LOC101260265, Solyc09g082740, LOC101261458, LOC101247160, Solyc04g009500

RNA biosynthesis > RNA polymerase II-dependent transcription > transcription co-activation > MEDIATOR complex > regulatory kinase module (4):
- LOC101246089 (mediator of RNA polymerase II transcription subunit 12)
- Solyc12g027870
- Solyc04g039950
- LOC101252599 (cyclin-C1-2)

RNA biosynthesis > RNA polymerase II-dependent transcription > transcription co-activation > MEDIATOR complex > other components (6):
LOC101249035, LOC101262717, LOC101268017, Solyc03g044350, LOC101258928, LOC101248344
